EMBL GEMs Thiohalospira halophila DSM 15071 HL3: Folate Metabolism
Organism: Thiohalospira halophila DSM 15071 HL3
13 reactions and 9 genes.
The model file names no subsystems; reactions are grouped by the subsystem or pathway that their identifiers have in BiGG, VMH, KEGG or MetaCyc, so a group may be only a fragment of its pathway.

1. Formimidoyltransferase cyclodeaminase reversible, EC 4.3.1.4
   2 H+ + 5forthf c → 5,10-Methenyltetrahydrofolate + Ammonium  (cytosol)

2. Methenyltetrahydrofolate cyclohydrolase, EC 3.5.4.9
   H2O + 5,10-Methenyltetrahydrofolate ⇌ 10-Formyltetrahydrofolate + H+  (cytosol)
   Genes: WP_093427280.1

3. Methylenetetrahydrofolate dehydrogenase (NADP), EC 1.5.1.5
   5,10-Methylenetetrahydrofolate + NADP+ ⇌ 5,10-Methenyltetrahydrofolate + NADPH  (cytosol)
   Genes: WP_093427280.1

4. Tetrahydrofolate aminomethyltransferase, EC 2.1.2.10
   H2O + 5,10-Methenyltetrahydrofolate → 5-Formyltetrahydrofolate + H+  (cytosol)
   Genes: WP_093428663.1

5. Aminomethyltransferase, EC 2.1.2.10
   5-Formyltetrahydrofolate + H+ → H2O + 5,10-Methenyltetrahydrofolate  (cytosol)
   Genes: WP_093428275.1

6. Glycolaldehyde dehydrogenase, EC 1.2.1.21
   Glycolaldehyde + H2O + NAD+ → Glycolate + 2 H+ + NADH  (cytosol)

7. Formimidoyltransferase cyclodeaminase, EC 4.3.1.4
   L-Glutamate + 5forthf c ⇌ H+ + 5,6,7,8-Tetrahydrofolate + N-Formimidoyl-L-glutamate  (cytosol)

8. Glycine Cleavage System, EC 2.1.2.10
   Glycine + NAD+ + 5,6,7,8-Tetrahydrofolate → CO2 + 5,10-Methylenetetrahydrofolate + NADH + Ammonium  (cytosol)
   Genes: WP_093429170.1

9. 5 10 methylenetetrahydrofolatereductase  NADPH, EC 1.5.1.20
   2 H+ + 5,10-Methylenetetrahydrofolate + NADPH → 5-Methyltetrahydrofolate + NADP+  (cytosol)
   Genes: WP_093427244.1 or WP_093428846.1

10. 2-amino-4-hydroxy-6-hydroxymethyldihydropteridine diphosphokinase
   ATP + 2 Amino 4 hydroxy 6 hydroxymethyl 7 8 dihydropteridine → AMP + H+ + 2 Amino 4 hydroxy 6 hydroxymethyl 7 8 dihydropteridine diphosphate  (cytosol)
   Genes: WP_093427884.1

11. Dihydropteroate synthase, EC 2.5.1.15
   4-Aminobenzoate + 2 Amino 4 hydroxy 6 hydroxymethyl 7 8 dihydropteridine diphosphate → Dihydropteroate + Diphosphate  (cytosol)
   Genes: WP_093429070.1

12. Dihydrofolate reductase
   7,8-Dihydrofolate + NADP+ ⇌ NADPH + Folate  (cytosol)
   Genes: WP_093428630.1

13. Folate reductase, EC 1.5.1.3
   NADPH + Folate → 7,8-Dihydrofolate + NADP+  (cytosol)